Path2Models BMID000000141993: Toluene degradation
Organism: Rhodococcus opacus (strain B4)
13 reactions and 55 genes.
The model assigns no subsystems; reactions are grouped by the KEGG pathway of their KEGG reaction, so a group may be only a fragment of its pathway. Arrows are two-way because the pipeline did not curate directions.

1. 4-Methylmuconolactone lyase (decyclizing), EC 5.5.1.1, 5.5.1.7
   H(+) + 3-methyl-cis,cis-muconate <=> 4-carboxylatomethyl-4-methylbut-2-en-1,4-olide(1-)  (intracellular)
   Genes: ROP_20860

2. 4-Methylcatechol:oxygen 1,2-oxidoreductase(decyclizing), EC 1.13.11.1
   2 H(+) + 3-methyl-cis,cis-muconate <=> dioxygen + 4-methylcatechol  (intracellular)
   Genes: ROP_20870 or ROP_22420

3. R07665, EC 1.14.13.-
   H2O + 3-hydroxybenzyl alcohol + NAD(+) <=> H(+) + NADH(2-) + 3-phenylphenol + dioxygen  (intracellular)
   Genes: ROP_49760

4. toluene,NADH:oxygen oxidoreductase (1,2-hydroxylating), EC 1.14.12.11
   H(+) + NADH(2-) + dioxygen + toluene <=> toluene-cis-1,2-dihydrodiol + NAD(+)  (intracellular)
   Genes: ROP_14890 or ROP_42790 or ROP_42810 or ROP_45680 or ROP_46320 or ROP_53800 or ROP_70800 or ROP_70810 or ROP_pROB02_01600 or ROP_pROB02_01610

5. Aromatic alcohol:NAD+ oxidoreductase, EC 1.1.1.1, 1.1.1.245, 1.1.1.90
   H(+) + NADH(2-) + benzaldehyde <=> benzyl alcohol + NAD(+)  (intracellular)
   Genes: ROP_45670 or ROP_46940 or ROP_49550 or MetaCyc_GH0Q_2338_MONOMER or MetaCyc_GH0Q_4605_MONOMER or MetaCyc_GH0Q_4732_MONOMER or MetaCyc_GH0Q_4994_MONOMER

6. R07663, EC 1.14.13.-
   dioxygen + toluene-4-sulfonate <=> sulfate + 4-methylphenol  (intracellular)
   Genes: ROP_49760

7. dienelactone hydrolase, EC 3.1.1.45
   H2O + 3-Chloro-2-methyldienelactone <=> H(+) + 3-chloro-2-methyl-maleylacetate  (intracellular)
   Genes: ROP_14570 or ROP_19800 or ROP_35450 or ROP_40040

8. dienelactone hydrolase, EC 3.1.1.-, 3.1.1.45
   H2O + 2-chloro-5-methyl-dienelactone <=> H(+) + 2-chloro-5-methyl-maleylacetate  (intracellular)
   Genes: ROP_14570 or ROP_19800 or ROP_35450 or ROP_40040

9. muconate cycloisomerase, EC 5.5.1.1
   H(+) + 3-methyl-cis,cis-muconate <=> 4-carboxylatomethyl-3-methylbut-2-en-1,4-olide(1-)  (intracellular)
   Genes: ROP_20860

10. 3-methyl-5-oxo-2,5-dihydrofuran-2-acetate delta3-delat2-isomerase, EC 5.3.3.-, 5.3.3.4, 5.5.1.-
   4-carboxylatomethyl-3-methylbut-2-en-1,4-olide(1-) <=> 4-methyl-3-oxoadipate-enol-lactone  (intracellular)
   Genes: MetaCyc_GH0Q_2111_MONOMER

11. R09226, EC 3.1.1.-, 3.1.1.24
   H2O + 4-methyl-3-oxoadipate-enol-lactone <=> H(+) + 4-methyl-3-oxoadipate  (intracellular)
   Genes: MetaCyc_GH0Q_1063_MONOMER

12. 4-Hydroxybenzaldehyde:NADP+ oxidoreductase, EC 1.2.1.-, 1.2.1.64, 1.2.1.7
   H2O + NADP(+) + 4-hydroxybenzaldehyde <=> 2 H(+) + 4-hydroxybenzoate + NADPH  (intracellular)

13. R05599, EC 4.2.1.-
   H2O + (E)-2-benzylidenesuccinyl-CoA(5-) <=> 2-carboxymethyl-3-hydroxyphenylpropionyl-CoA  (intracellular)
   Genes: MetaCyc_GH0Q_8051_MONOMER or MetaCyc_GH0Q_8071_MONOMER or MetaCyc_GH0Q_206_MONOMER or MetaCyc_GH0Q_1231_MONOMER or MetaCyc_GH0Q_1826_MONOMER or MetaCyc_GH0Q_2387_MONOMER or MetaCyc_GH0Q_2485_MONOMER or MetaCyc_GH0Q_2613_MONOMER or MetaCyc_GH0Q_2645_MONOMER or MetaCyc_GH0Q_2717_MONOMER or MetaCyc_GH0Q_3063_MONOMER or MetaCyc_GH0Q_3657_MONOMER or MetaCyc_GH0Q_3786_MONOMER or MetaCyc_GH0Q_3855_MONOMER or MetaCyc_GH0Q_4201_MONOMER or MetaCyc_GH0Q_4346_MONOMER or MetaCyc_GH0Q_4484_MONOMER or MetaCyc_GH0Q_4577_MONOMER or MetaCyc_GH0Q_4649_MONOMER or MetaCyc_GH0Q_4693_MONOMER or MetaCyc_GH0Q_5225_MONOMER or MetaCyc_GH0Q_5291_MONOMER or MetaCyc_GH0Q_5925_MONOMER or MetaCyc_GH0Q_5938_MONOMER or MetaCyc_GH0Q_6130_MONOMER or MetaCyc_GH0Q_6365_MONOMER or MetaCyc_GH0Q_6614_MONOMER or MetaCyc_GH0Q_7210_MONOMER